Pathway: Steroid degradation - Salinivibrio proteolyticus
KEGG pathway spro00984
Organism: Salinivibrio proteolyticus (Prokaryotes > Bacteria > other Gammaproteobacteria > Salinivibrio)
Genes are placed on KEGG's reference pathway by orthology. The organism may not use every step.
Class: Metabolism > Xenobiotics biodegradation and metabolism

[Reactions]
* 3-[(3aS,4S,5R,7aS)-5-Hydroxy-7a-methyl-1-oxooctahydro-1H-inden-4-yl]-3-oxopropanoyl-CoA => Acetyl-CoA + (3aS,4S,5R,7aS)-5-Hydroxy-7a-methyl-1-oxooctahydro-1H-indene-4-carboxyl-CoA. 3-[(3aS,4S,5R,7aS)-5-Hydroxy-7a-methyl-1-oxooctahydro-1H-inden-4-yl]-3-oxopropanoyl-CoA + CoA <=> (3aS,4S,5R,7aS)-5-Hydroxy-7a-methyl-1-oxooctahydro-1H-indene-4-carboxyl-CoA + Acetyl-CoA (R13479, EC 2.3.1.16). Catalysed by acetyl-CoA acyltransferase: fadA (N7E60_00075), fadI (N7E60_10575).
* 9-Carboxy-6-methyl-3,7-dioxononanoyl-CoA => Acetyl-CoA + 7-Carboxy-4-methyl-5-oxoheptanoyl-CoA. 9-Carboxy-6-methyl-3,7-dioxononanoyl-CoA + CoA <=> 7-Carboxy-4-methyl-5-oxoheptanoyl-CoA + Acetyl-CoA (R13483, EC 2.3.1.16). Catalysed by acetyl-CoA acyltransferase: fadA, fadI.
* 3,24-Dioxocholest-4-en-26-oyl-CoA => Propanoyl-CoA + 3-Oxochol-4-en-24-oyl-CoA. 3,24-Dioxocholest-4-en-26-oyl-CoA + CoA <=> 3-Oxochol-4-en-24-oyl-CoA + Propanoyl-CoA (R13467, EC 2.3.1.16). Catalysed by acetyl-CoA acyltransferase: fadA, fadI.
* 3,22-Dioxochol-4-en-24-oyl-CoA => Acetyl-CoA + 3-Oxopregnene-20-carboxyl-CoA. 3,22-Dioxochol-4-en-24-oyl-CoA + CoA <=> 3-Oxopregnene-20-carboxyl-CoA + Acetyl-CoA (R13471, EC 2.3.1.16). Catalysed by acetyl-CoA acyltransferase: fadA, fadI.
